CTP biosynthesis via de novo pathway in Acinetobacter pittii PHEA-2

Class: Pyrimidine metabolism. Proteins placed by automatic annotation (unreviewed entries).

Sub-pathway: UDP from UMP (UMPK route)
Step 1 of 1: UMP kinase (EC 2.7.4.22). Genes: pyrH (BDGL_001459, F0KGD6)
  UMP + ATP = UDP + ADP [RHEA:24400]

Sub-pathway: CTP from UDP
Step 2 of 2: CTP synthase (glutamine hydrolyzing) (EC 6.3.4.2). Genes: pyrG (BDGL_001379, F0KFQ0)
  UTP + L-glutamine + ATP + H2O = CTP + L-glutamate + ADP + phosphate + 2 H(+) [RHEA:26426]
  L-glutamine + H2O = L-glutamate + NH4(+) [RHEA:15889]
  UTP + NH4(+) + ATP = CTP + ADP + phosphate + 2 H(+) [RHEA:16597]
